# Protein biosynthesis > cytosolic ribosome > small subunit (SSU) > SSU processome > Mpp10 assembly factor

Organism: Arabidopsis thaliana
Source: MapMan bin assignment (Mercator4 X4, Ensembl Plants 39)

Genes assigned to this bin (1):
- AT5G66540 (U3 small nucleolar ribonucleoprotein)

Identifier: 17.1.2.2.4
Parent bin: Protein biosynthesis > cytosolic ribosome > small subunit (SSU) > SSU processome
